Phenylalanine, tyrosine and tryptophan biosynthesis - Limnochorda pilosa
KEGG pathway lpil00400
Organism: Limnochorda pilosa (Prokaryotes > Bacteria > other Bacillota > Limnochorda)
Genes are placed on KEGG's reference pathway by orthology. The organism may not use every step.
Class: Metabolism > Amino acid metabolism

Shikimate pathway, phosphoenolpyruvate + erythrose-4P => chorismate (module M00022, complete in this genome)
1) Phosphoenolpyruvate + D-Erythrose 4-phosphate => 2-Dehydro-3-deoxy-D-arabino-heptonate 7-phosphate. Phosphoenolpyruvate + D-Erythrose 4-phosphate + H2O <=> 2-Dehydro-3-deoxy-D-arabino-heptonate 7-phosphate + Orthophosphate (R01826, EC 2.5.1.54). Catalysed by 3-deoxy-7-phosphoheptulonate synthase: LIP_1786.
2) 2-Dehydro-3-deoxy-D-arabino-heptonate 7-phosphate => 3-Dehydroquinate. 2-Dehydro-3-deoxy-D-arabino-heptonate 7-phosphate <=> 3-Dehydroquinate + Orthophosphate (R03083, EC 4.2.3.4). Catalysed by shikimate kinase / 3-dehydroquinate synthase: LIP_2611.
3) 3-Dehydroquinate <=> 3-Dehydroshikimate. 3-Dehydroquinate <=> 3-Dehydroshikimate + H2O (R03084, EC 4.2.1.10). Catalysed by 3-dehydroquinate dehydratase II: LIP_1926.
4) 3-Dehydroshikimate <=> Shikimate. Shikimate + NADP+ <=> 3-Dehydroshikimate + NADPH + H+ (R02413, EC 1.1.1.25). Catalysed by shikimate dehydrogenase: LIP_3623.
5) Shikimate => Shikimate 3-phosphate. ATP + Shikimate <=> ADP + Shikimate 3-phosphate (R02412, EC 2.7.1.71). Catalysed by shikimate kinase: LIP_0889; shikimate kinase / 3-dehydroquinate synthase: LIP_2611.
6) Shikimate 3-phosphate <=> 5-O-(1-Carboxyvinyl)-3-phosphoshikimate. Phosphoenolpyruvate + Shikimate 3-phosphate <=> Orthophosphate + 5-O-(1-Carboxyvinyl)-3-phosphoshikimate (R03460, EC 2.5.1.19). Catalysed by 3-phosphoshikimate 1-carboxyvinyltransferase: LIP_0337, LIP_2362.
7) 5-O-(1-Carboxyvinyl)-3-phosphoshikimate => Chorismate. 5-O-(1-Carboxyvinyl)-3-phosphoshikimate <=> Chorismate + Orthophosphate (R01714, EC 4.2.3.5). Catalysed by chorismate synthase: LIP_2612.

Tryptophan biosynthesis, chorismate => tryptophan (module M00023, complete in this genome)
1) Chorismate => Anthranilate. Chorismate + Ammonia <=> Anthranilate + Pyruvate + H2O (R00985, EC 4.1.3.27). Catalysed by anthranilate synthase component I: LIP_1738; anthranilate synthase component II: LIP_1739. Alternatively: Chorismate + L-Glutamine <=> Anthranilate + Pyruvate + L-Glutamate (R00986, EC 4.1.3.27). Catalysed by anthranilate synthase component I: LIP_1738; anthranilate synthase component II: LIP_1739.
2) Anthranilate <=> N-(5-Phospho-D-ribosyl)anthranilate. N-(5-Phospho-D-ribosyl)anthranilate + Diphosphate <=> Anthranilate + 5-Phospho-alpha-D-ribose 1-diphosphate (R01073, EC 2.4.2.18). Catalysed by anthranilate phosphoribosyltransferase: LIP_1740.
3) N-(5-Phospho-D-ribosyl)anthranilate <=> 1-(2-Carboxyphenylamino)-1-deoxy-D-ribulose 5-phosphate (R03509, EC 5.3.1.24). Catalysed by phosphoribosylanthranilate isomerase: LIP_1742.
4) 1-(2-Carboxyphenylamino)-1-deoxy-D-ribulose 5-phosphate <=> Indoleglycerol phosphate. 1-(2-Carboxyphenylamino)-1-deoxy-D-ribulose 5-phosphate <=> Indoleglycerol phosphate + CO2 + H2O (R03508, EC 4.1.1.48). Catalysed by indole-3-glycerol phosphate synthase: LIP_1741.
5) Indoleglycerol phosphate <=> L-Tryptophan. L-Serine + Indoleglycerol phosphate <=> L-Tryptophan + D-Glyceraldehyde 3-phosphate + H2O (R02722, EC 4.2.1.20). Catalysed by tryptophan synthase alpha chain: LIP_1744; tryptophan synthase beta chain: LIP_1743; tryptophan synthase beta chain: LIP_0012.

Further reactions
  Phenylpyruvate <=> L-Phenylalanine. L-Phenylalanine + 2-Oxoglutarate <=> Phenylpyruvate + L-Glutamate (R00694, EC 2.6.1.1, 2.6.1.9). Catalysed by aspartate aminotransferase: LIP_2991, LIP_0777, LIP_2835; histidinol-phosphate aminotransferase: LIP_1787.
  Prephenate <=> 3-(4-Hydroxyphenyl)pyruvate. Prephenate + NAD+ <=> 3-(4-Hydroxyphenyl)pyruvate + CO2 + NADH + H+ (R01728, EC 1.3.1.12). Catalysed by prephenate dehydrogenase: LIP_1785.
  3-(4-Hydroxyphenyl)pyruvate <=> L-Tyrosine. L-Tyrosine + 2-Oxoglutarate <=> 3-(4-Hydroxyphenyl)pyruvate + L-Glutamate (R00734, EC 2.6.1.1, 2.6.1.9). Catalysed by aspartate aminotransferase: LIP_2991, LIP_0777, LIP_2835; histidinol-phosphate aminotransferase: LIP_1787.
  Indoleglycerol phosphate <=> Indole. Indoleglycerol phosphate <=> Indole + D-Glyceraldehyde 3-phosphate (R02340, EC 4.2.1.20). Catalysed by tryptophan synthase alpha chain: LIP_1744; tryptophan synthase beta chain: LIP_1743; tryptophan synthase beta chain: LIP_0012.
  Indole => L-Tryptophan. L-Serine + Indole <=> L-Tryptophan + H2O (R00674, EC 4.2.1.20). Catalysed by tryptophan synthase alpha chain: LIP_1744; tryptophan synthase beta chain: LIP_1743; tryptophan synthase beta chain: LIP_0012.

Modules complete in this genome
  Shikimate pathway, phosphoenolpyruvate + erythrose-4P => chorismate (M00022)
  Tryptophan biosynthesis, chorismate => tryptophan (M00023)
